S-adenosyl-L-methionine biosynthesis in Sinosporangium album

Class: Amino-acid biosynthesis. Proteins placed by automatic annotation (unreviewed entries).

Sub-pathway: S-adenosyl-L-methionine from L-methionine
Step 1 of 1: methionine adenosyltransferase (EC 2.5.1.6). Genes: metK (SAMN05421505_108166, A0A1G7XFJ3)
  L-methionine + ATP + H2O = S-adenosyl-L-methionine + phosphate + diphosphate [RHEA:21080]
